# RNA biosynthesis > RNA polymerase II-dependent transcription > transcription co-activation > MEDIATOR complex > head module > component MED11

Organism: Carica papaya
Source: MapMan bin assignment (PLAZA 5.0)

Genes assigned to this bin (1):
- Cpa.g.sc152.66

Identifier: 15.3.4.4.1.3
Parent bin: RNA biosynthesis > RNA polymerase II-dependent transcription > transcription co-activation > MEDIATOR complex > head module
